Medicarpin biosynthesis

Organism: Glycine soja
Source: Plant Reactome R-GSO-1119453; GO: flavonoid phytoalexin biosynthetic process (GO:0009716)

Inferred computationally, by protein orthology, from the curated rice pathway; names of forms and residue numbers follow that pathway's proteins.

Part of: Secondary metabolism

Steps:

1. 2-hydroxyformononetin+NADPH->(-)-vestitone+NADP+
Inputs: 2-hydroxyformononetin + NADPH + H+
Outputs: (-)-vestitone + NADP+
Takes place in: cytosol
Enzyme or catalyst: Homologues of isoflavone reductase homolog IRL (LOC_OS01G01650.1), 2'-hydroxyisoflavone reductase activity (EC 1.3.1.45)
Where:
  Homologues of isoflavone reductase homolog IRL (LOC_OS01G01650.1) = any of LOC114420408, LOC114420415, LOC114376596, LOC114420398, LOC114408460, LOC114414647, LOC114372907, LOC114414053, LOC114420430, LOC114374345, LOC114376595, LOC114420436

Members (12): LOC114372907, LOC114374345, LOC114376595, LOC114376596, LOC114408460, LOC114414053, LOC114414647, LOC114420398, LOC114420408, LOC114420415, LOC114420430, LOC114420436